Homologous recombination - Amycolatopsis nalaikhensis
KEGG pathway anw03440
Organism: Amycolatopsis nalaikhensis (Prokaryotes > Bacteria > Actinomycetota > Amycolatopsis)
Projected from a reference pathway through KEGG orthologs, so not all of it need apply to this organism.
Only part of this genome's gene assignments is listed here.
Class: Genetic Information Processing > Replication and repair

Genes
* ruvC (QP939_37290): crossover junction endodeoxyribonuclease RuvC [K01159; EC 3.1.21.10]
* dnaB (QP939_13955): replicative DNA helicase [K02314; EC 5.6.2.3]
* dnaG (QP939_30305): DNA primase [K02316; EC 2.7.7.101]
* polA (QP939_32045): DNA polymerase I [K02335; EC 2.7.7.7]
* dnaE (QP939_00030): DNA polymerase III subunit alpha [K02337; EC 2.7.7.7]
* dnaN (QP939_13625): DNA polymerase III subunit beta [K02338; EC 2.7.7.7]
* dnaN (QP939_16600): DNA polymerase III subunit beta [K02338; EC 2.7.7.7]
* holA (QP939_29805): DNA polymerase III subunit delta [K02340; EC 2.7.7.7]
* QP939_12740: 3'-5' exonuclease [K02342; EC 2.7.7.7]
* QP939_02290: exonuclease SbcCD subunit D [K03547]
* ruvB (QP939_37300): holliday junction DNA helicase RuvB [K03551; EC 5.6.2.4]
* recA (QP939_50750): recombination protein RecA [K03553]
* recO (QP939_30160): DNA repair protein RecO (recombination protein O) [K03584]
* recF (QP939_13615): DNA replication and repair protein RecF [K03629]
* recN (QP939_32645): DNA repair protein RecN (Recombination protein N) [K03631]
* QP939_06335: ATP-dependent DNA helicase UvrD2 [K03657; EC 5.6.2.4]
* QP939_06865: ATP-dependent DNA helicase [K03657; EC 5.6.2.4]
